Organism: Petunia axillaris
Source: MapMan bin assignment (PLAZA 5.0)

Component (1):
Peaxi162Scf00029g00326

Component (1):
Peaxi162Scf00070g00023

MapMan bin: Lipid metabolism > glycerolipid biosynthesis > phosphatidylethanolamine > mitochondrial phosphatidylserine decarboxylation pathway > phosphatidylserine-transfer-dependent route > UPS2-Mdm35 phospholipid transfer complex
Identifier: 5.2.4.3.1.1
Parent bin: Lipid metabolism > glycerolipid biosynthesis > phosphatidylethanolamine > mitochondrial phosphatidylserine decarboxylation pathway > phosphatidylserine-transfer-dependent route
Child terms with annotated genes: Lipid metabolism > glycerolipid biosynthesis > phosphatidylethanolamine > mitochondrial phosphatidylserine decarboxylation pathway > phosphatidylserine-transfer-dependent route > UPS2-Mdm35 phospholipid transfer complex > component UPS2 (1); Lipid metabolism > glycerolipid biosynthesis > phosphatidylethanolamine > mitochondrial phosphatidylserine decarboxylation pathway > phosphatidylserine-transfer-dependent route > UPS2-Mdm35 phospholipid transfer complex > component Mdm35 (1)
